Arginine and proline metabolism in Facklamia hominis ACS 120 V Sch10
Subsystem of AGORA2 Facklamia hominis ACS 120 V Sch10, a genome-scale metabolic model of Facklamia hominis ACS 120 V Sch10, version 2.01. It holds 6 reactions and 7 genes.

1. 5-Aminopentanoate:lipoate oxidoreductase (cyclizing) (5APTLPO), EC 1.4.1.12, 1.21.4.1
   5-Aminopentanoate + Lipoate <=> dihydrolipoate + proton + D-proline  (cytosol)
   Genes: HMPREF9260_RS02790

2. Arginine deiminase (ARGDA), EC 3.5.3.6
   L-arginine + Water => L-citrulline + Ammonium  (cytosol)
   Genes: HMPREF9260_RS02430

3. Carbamate kinase (CBMKr), EC 2.7.2.2
   ATP + Carbon dioxide + Ammonium <=> ADP + Carbamoyl phosphate + 2 proton  (cytosol)
   Genes: HMPREF9260_RS02410

4. L-Erythro-4-Hydroxyglutamate:2-Oxoglutarate Aminotransferase (EHGLAT), EC 2.6.1.1
   2-Oxoglutarate + erythro-4-hydroxy-L-glutamate(1-) => 4-hydroxy-2-oxoglutarate(2-) + L-glutamate  (cytosol)
   Genes: HMPREF9260_RS00105 or HMPREF9260_RS08675

5. methylthioadenosine nucleosidase (MTAN), EC 3.2.2.16
   5-Methylthioadenosine + Water => 5-Methylthio-D-ribose + Adenine  (cytosol)
   Genes: HMPREF9260_RS00520 and HMPREF9260_RS00520

6. ornithine cyclodeaminase (ORNCD), EC 4.3.1.12
   Ornithine => Ammonium + L-proline  (cytosol)
   Genes: HMPREF9260_RS00555

Genes: HMPREF9260_RS02790, HMPREF9260_RS02430, HMPREF9260_RS02410, HMPREF9260_RS00105, HMPREF9260_RS08675, HMPREF9260_RS00520, HMPREF9260_RS00555